# Ribosome - Clostridium perfringens ATCC 13124
KEGG pathway cpf03010
Organism: Clostridium perfringens ATCC 13124 (Prokaryotes > Bacteria > Clostridia > Clostridium)
Genes are placed on KEGG's reference pathway by orthology. The organism may not use every step.
Class: Genetic Information Processing > Translation

[Genes]
  rrsA (CPF_2998): 16S ribosomal RNA [K01977]
  rrsB (CPF_3001): 16S ribosomal RNA [K01977]
  rrsC (CPF_3004): 16S ribosomal RNA [K01977]
  rrsD (CPF_3007): 16S ribosomal RNA [K01977]
  rrsE (CPF_3010): 16S ribosomal RNA [K01977]
  rrsF (CPF_3013): 16S ribosomal RNA [K01977]
  rrsG (CPF_3018): 16S ribosomal RNA [K01977]
  rrsH (CPF_3021): 16S ribosomal RNA [K01977]
  rrlA (CPF_2999): 23S ribosomal RNA [K01980]
  rrlB (CPF_3002): 23S ribosomal RNA [K01980]
  rrlC (CPF_3005): 23S ribosomal RNA [K01980]
  rrlD (CPF_3008): 23S ribosomal RNA [K01980]
  rrlE (CPF_3011): 23S ribosomal RNA [K01980]
  rrlF (CPF_3014): 23S ribosomal RNA [K01980]
  rrlG (CPF_3017): 23S ribosomal RNA [K01980]
  rrlH (CPF_3020): 23S ribosomal RNA [K01980]
  rrfA (CPF_3000): 5S ribosomal RNA [K01985]
  rrfB (CPF_3003): 5S ribosomal RNA [K01985]
  rrfC (CPF_3006): 5S ribosomal RNA [K01985]
  rrfD (CPF_3009): 5S ribosomal RNA [K01985]
  rrfE (CPF_3012): 5S ribosomal RNA [K01985]
  rrfF (CPF_3015): 5S ribosomal RNA [K01985]
  rrfH (CPF_3019): 5S ribosomal RNA [K01985]
  CPF_2405: ribosomal protein S1 family [K02945]
  rpsB (CPF_1954): 30S ribosomal protein S2 [K02967]
  rpsC (CPF_2708): 30S ribosomal protein S3 [K02982]
  rpsD (CPF_2668): 30S ribosomal protein S4 [K02986]
  rpsD (CPF_2686): 30S ribosomal protein S4 [K02986]
  rpsE (CPF_2697): 30S ribosomal protein S5 [K02988]
  rpsF (CPF_2978): 30S ribosomal protein S6 [K02990]
  rpsG (CPF_2718): 30S ribosomal protein S7 [K02992]
  rpsH (CPF_2700): 30S ribosomal protein S8 [K02994]
  rpsI (CPF_2678): 30S ribosomal protein S9 [K02996]
  rpsJ (CPF_2715): 30S ribosomal protein S10 [K02946]
  rpsK (CPF_2687): 30S ribosomal protein S11 [K02948]
  rpsL (CPF_2719): 30S ribosomal protein S12 [K02950]
  rpsM (CPF_2688): 30S ribosomal protein S13 [K02952]
  rpsN (CPF_2701): 30S ribosomal protein S14 [K02954]
  rpsO (CPF_1935): 30S ribosomal protein S15 [K02956]
  rpsP (CPF_1966): 30S ribosomal protein S16 [K02959]
  rpsQ (CPF_2705): 30S ribosomal protein S17 [K02961]
  rpsR (CPF_2976): 30S ribosomal protein S18 [K02963]
  rpsS (CPF_2710): 30S ribosomal protein S19 [K02965]
  rpsT (CPF_2299): 30S ribosomal protein S20 [K02968]
  rpsU (CPF_2280): 30S ribosomal protein S21 [K02970]
  rplA (CPF_2725): 50S ribosomal protein L1 [K02863]
  rplB (CPF_2711): 50S ribosomal protein L2 [K02886]
  rplC (CPF_2714): 50S ribosomal protein L3 [K02906]
  rplD (CPF_2713): 50S ribosomal protein L4 [K02926]
  rplE (CPF_2702): 50S ribosomal protein L5 [K02931]
  rplF (CPF_2699): 50S ribosomal protein L6 [K02933]
  CPF_2720: ribosomal protein L7AE family, homolog [K07590]
  rplI (CPF_2972): 50S ribosomal protein L9 [K02939]
  rplJ (CPF_2724): 50S ribosomal protein L10 [K02864]
  rplK (CPF_2726): 50S ribosomal protein L11 [K02867]
  rplL (CPF_2723): 50S ribosomal protein L7/L12 [K02935]
  rplM (CPF_2679): 50S ribosomal protein L13 [K02871]
  rplN (CPF_2704): 50S ribosomal protein L14 [K02874]
  rplO (CPF_2695): 50S ribosomal protein L15 [K02876]
  rplP (CPF_2707): 50S ribosomal protein L16 [K02878]
  rplQ (CPF_2684): 50S ribosomal protein L17 [K02879]
  rplR (CPF_2698): 50S ribosomal protein L18 [K02881]
  rplS (CPF_1962): 50S ribosomal protein L19 [K02884]
  rplT (CPF_2144): 50S ribosomal protein L20 [K02887]
  rplU (CPF_2385): 50S ribosomal protein L21 [K02888]
  rplV (CPF_2709): 50S ribosomal protein L22 [K02890]
  rplW (CPF_2712): 50S ribosomal protein L23 [K02892]
  rplX (CPF_2703): 50S ribosomal protein L24 [K02895]
  rplY (CPF_2128): 50S ribosomal protein L25 [K02897]
  rpmA (CPF_2383): 50S ribosomal protein L27 [K02899]
  rpmB (CPF_1987): 50S ribosomal protein L28 [K02902]
  rpmC (CPF_2706): 50S ribosomal protein L29 [K02904]
  rpmD (CPF_2696): 50S ribosomal protein L30 [K02907]
  rpmE (CPF_2469): 50S ribosomal protein L31 [K02909]
  rpmF (CPF_1975): 50S ribosomal protein L32 [K02911]
  rpmG (CPF_2729): 50S ribosomal protein L33 [K02913]
  rpmH (CPF_2997): 50S ribosomal protein L34 [K02914]
  rpmI (CPF_2145): 50S ribosomal protein L35 [K02916]
  rpmJ (CPF_2689): 50S ribosomal protein L36 [K02919]
